Organism: Dioscorea dumetorum
Source: MapMan bin assignment (PLAZA 5.0)

Genes assigned to this bin (2):
- DDU477G0131
- DDU330G0008

MapMan bin: External stimuli response > gravity > sensing and signalling > transcription factor (SCR)
Identifier: 26.3.1.5
Parent bin: External stimuli response > gravity > sensing and signalling
